MapMan bin: External stimuli response > salinity > SOS (Salt Overly Sensitive) signalling pathway > SOS3-SOS2 signalling > protein kinase (SOS2)
Species: Trochodendron aralioides
Database: MapMan bin assignment (PLAZA 5.0)
Identifier: 26.6.1.1.2
Parent bin: External stimuli response > salinity > SOS (Salt Overly Sensitive) signalling pathway > SOS3-SOS2 signalling

Genes assigned to this bin (3):
- TAR376G0373
- TAR383G0861
- TAR625G1098
